# RNA processing > RNA surveillance > exosome complex > associated co-factor activities > SUPERKILLER (SKI) regulation complex > component SKI8/VIP3

Organism: Citrus clementina
Source: MapMan bin assignment (PLAZA 5.0)

Genes assigned to this bin (1):
- LOC18053763 (WD repeat-containing protein VIP3)

Identifier: 16.4.1.2.6.3
Parent bin: RNA processing > RNA surveillance > exosome complex > associated co-factor activities > SUPERKILLER (SKI) regulation complex
